IMP biosynthesis via de novo pathway in Pseudodonghicola xiamenensis

Class: Purine metabolism. Proteins placed by automatic annotation (unreviewed entries).

Sub-pathway: IMP from 5-formamido-1-(5-phospho-D-ribosyl)imidazole-4-carboxamide
Step 1 of 1: IMP cyclohydrolase (EC 3.5.4.10); phosphoribosylaminoimidazolecarboxamide formyltransferase (EC 2.1.2.3). Genes: purH (GCM10010961_06350, A0A8J3H5P3)
  IMP + H2O = 5-formamido-1-(5-phospho-D-ribosyl)imidazole-4-carboxamide [RHEA:18445]
  (6R)-10-formyltetrahydrofolate + 5-amino-1-(5-phospho-beta-D-ribosyl)imidazole-4-carboxamide = 5-formamido-1-(5-phospho-D-ribosyl)imidazole-4-carboxamide + (6S)-5,6,7,8-tetrahydrofolate [RHEA:22192]

Sub-pathway: N(1)-(5-phospho-D-ribosyl)glycinamide from 5-phospho-alpha-D-ribose 1-diphosphate
Step 1 of 2: amidophosphoribosyltransferase (EC 2.4.2.14). Genes: purF (GCM10010961_01510, A0A8J3MCT4)
  5-phospho-beta-D-ribosylamine + L-glutamate + diphosphate = 5-phospho-alpha-D-ribose 1-diphosphate + L-glutamine + H2O [RHEA:14905]
Step 2 of 2: phosphoribosylamine--glycine ligase (EC 6.3.4.13). Genes: PurD (GCM10010961_21570, A0A8J3H7N6)
  5-phospho-beta-D-ribosylamine + glycine + ATP = N(1)-(5-phospho-beta-D-ribosyl)glycinamide + ADP + phosphate + H(+) [RHEA:17453]

Sub-pathway: N(2)-formyl-N(1)-(5-phospho-D-ribosyl)glycinamide from N(1)-(5-phospho-D-ribosyl)glycinamide (10-formyl THF route)
Step 1 of 1: phosphoribosylglycinamide formyltransferase 1 (EC 2.1.2.2). Genes: purN (GCM10010961_28670, A0A8J3H747)
  N(1)-(5-phospho-beta-D-ribosyl)glycinamide + (6R)-10-formyltetrahydrofolate = N(2)-formyl-N(1)-(5-phospho-beta-D-ribosyl)glycinamide + (6S)-5,6,7,8-tetrahydrofolate + H(+) [RHEA:15053]

Sub-pathway: 5-amino-1-(5-phospho-D-ribosyl)imidazole from N(2)-formyl-N(1)-(5-phospho-D-ribosyl)glycinamide
Step 1 of 2: phosphoribosylformylglycinamidine synthase (EC 6.3.5.3). Genes: purS (GCM10010961_28970, A0A8J3H765), purL (GCM10010961_28810, A0A8J3MFJ9)
  N(2)-formyl-N(1)-(5-phospho-beta-D-ribosyl)glycinamide + L-glutamine + ATP + H2O = 2-formamido-N(1)-(5-O-phospho-beta-D-ribosyl)acetamidine + L-glutamate + ADP + phosphate + H(+) [RHEA:17129]
Step 1 of 2: phosphoribosylformylglycinamidine synthase (EC 6.3.5.3); glutaminase (EC 3.5.1.2). Genes: purQ (GCM10010961_28980, A0A8J3HA18)
  N(2)-formyl-N(1)-(5-phospho-beta-D-ribosyl)glycinamide + L-glutamine + ATP + H2O = 2-formamido-N(1)-(5-O-phospho-beta-D-ribosyl)acetamidine + L-glutamate + ADP + phosphate + H(+) [RHEA:17129]
  L-glutamine + H2O = L-glutamate + NH4(+) [RHEA:15889]
Step 2 of 2: phosphoribosylformylglycinamidine cyclo-ligase (EC 6.3.3.1). Genes: purM (GCM10010961_28660, A0A8J3MFJ4)
  2-formamido-N(1)-(5-O-phospho-beta-D-ribosyl)acetamidine + ATP = 5-amino-1-(5-phospho-beta-D-ribosyl)imidazole + ADP + phosphate + H(+) [RHEA:23032]

Sub-pathway: 5-amino-1-(5-phospho-D-ribosyl)imidazole-4-carboxylate from 5-amino-1-(5-phospho-D-ribosyl)imidazole (N5-CAIR route)
Step 1 of 2: 5-(carboxyamino)imidazole ribonucleotide synthase (EC 6.3.4.18). Genes: purK (GCM10010961_34510, A0A8J3MG55)
  5-amino-1-(5-phospho-beta-D-ribosyl)imidazole + hydrogencarbonate + ATP = 5-carboxyamino-1-(5-phospho-D-ribosyl)imidazole + ADP + phosphate + 2 H(+) [RHEA:19317]
Step 2 of 2: 5-(carboxyamino)imidazole ribonucleotide mutase (EC 5.4.99.18). Genes: purE (GCM10010961_34520, A0A8J3H846)
  5-carboxyamino-1-(5-phospho-D-ribosyl)imidazole + H(+) = 5-amino-1-(5-phospho-D-ribosyl)imidazole-4-carboxylate [RHEA:13193]

Sub-pathway: 5-amino-1-(5-phospho-D-ribosyl)imidazole-4-carboxamide from 5-amino-1-(5-phospho-D-ribosyl)imidazole-4-carboxylate
Step 1 of 2: phosphoribosylaminoimidazolesuccinocarboxamide synthase (EC 6.3.2.6). Genes: purC (GCM10010961_28960, A0A8J3MFK4)
  5-amino-1-(5-phospho-D-ribosyl)imidazole-4-carboxylate + L-aspartate + ATP = (2S)-2-[5-amino-1-(5-phospho-beta-D-ribosyl)imidazole-4-carboxamido]succinate + ADP + phosphate + 2 H(+) [RHEA:22628]
Step 2 of 2: adenylosuccinate lyase (EC 4.3.2.2). Genes: purB (GCM10010961_25290, A0A8J3MDX8)
  N(6)-(1,2-dicarboxyethyl)-AMP = fumarate + AMP [RHEA:16853]
  (2S)-2-[5-amino-1-(5-phospho-beta-D-ribosyl)imidazole-4-carboxamido]succinate = 5-amino-1-(5-phospho-beta-D-ribosyl)imidazole-4-carboxamide + fumarate [RHEA:23920]

Sub-pathway: formate from 10-formyl-5,6,7,8-tetrahydrofolate
Step 1 of 1: formyltetrahydrofolate deformylase (EC 3.5.1.10). Genes: purU (GCM10010961_25770, A0A8J3H8H1), purU (GCM10010961_00070, A0A8J3MB69)
  (6R)-10-formyltetrahydrofolate + H2O = (6S)-5,6,7,8-tetrahydrofolate + formate + H(+) [RHEA:19833]
